Pathway: Taurine and hypotaurine metabolism - Pezoporus occidentalis (night parrot)
KEGG pathway pocc00430
Organism: Pezoporus occidentalis (night parrot) (Eukaryotes > Animals > Birds > Psittaciformes)
The steps and any description are KEGG's general ones. This genome's genes are matched to them by orthology.
Only part of this genome's gene assignments is listed here.
Class: Metabolism > Metabolism of other amino acids

Reactions
* L-Cysteate => Taurine. L-Cysteate <=> Taurine + CO2 (R01682, EC 4.1.1.15). Catalysed by glutamate decarboxylase: GAD1 (134156600), GAD2 (134171420).
* Taurine => 5-L-Glutamyl-taurine. (5-L-Glutamyl)-peptide + Taurine <=> Peptide + 5-L-Glutamyl-taurine (R01687, EC 2.3.2.2). Catalysed by gamma-glutamyltranspeptidase / glutathione hydrolase: GGT7 (134175910); gamma-glutamyltranspeptidase / glutathione hydrolase / leukotriene-C4 hydrolase: GGT1 (134170177), GGT5 (134170179).
* 3-Sulfino-L-alanine => Hypotaurine. 3-Sulfino-L-alanine <=> Hypotaurine + CO2 (R02466, EC 4.1.1.15). Catalysed by glutamate decarboxylase: GAD1, GAD2.
